Pathway: Phosphonate and phosphinate metabolism - Temnothorax longispinosus
KEGG pathway tln00440
Organism: Temnothorax longispinosus (Eukaryotes > Animals > Insects > Hymenoptera)
The steps and any description are KEGG's general ones. This genome's genes are matched to them by orthology.
Only part of this genome's gene assignments is listed here.
Class: Metabolism > Metabolism of other amino acids

[Reactions]
  2-Aminoethylphosphonate => CMP-2-aminoethylphosphonate. CTP + 2-Aminoethylphosphonate <=> Diphosphate + CMP-2-aminoethylphosphonate (R04247, EC 2.7.7.14). Catalysed by ethanolamine-phosphate cytidylyltransferase: Pect (139814668).
  CMP-2-aminoethylphosphonate => Diacylglyceryl-2-aminoethylphosphonate. CMP-2-aminoethylphosphonate + 1,2-Diacyl-sn-glycerol <=> CMP + Diacylglyceryl-2-aminoethylphosphonate (R04920, EC 2.7.8.1). Catalysed by ethanolaminephosphotransferase: 139819339; choline/ethanolamine phosphotransferase: Bbc (139807857).
  N-Trimethyl-2-aminoethylphosphonate => CMP-N-trimethyl-2-aminoethylphosphonate. CTP + N-Trimethyl-2-aminoethylphosphonate <=> Diphosphate + CMP-N-trimethyl-2-aminoethylphosphonate (R02590, EC 2.7.7.15). Catalysed by choline-phosphate cytidylyltransferase: 139819315.
  CMP-N-trimethyl-2-aminoethylphosphonate => Diacylglyceryl-N-trimethyl-2-aminoethylphosphonate. CMP-N-trimethyl-2-aminoethylphosphonate + 1,2-Diacyl-sn-glycerol <=> CMP + Diacylglyceryl-N-trimethyl-2-aminoethylphosphonate (R04922, EC 2.7.8.2). Catalysed by choline/ethanolamine phosphotransferase: Bbc.
